# Coenzyme metabolism > prenylquinone biosynthesis > ubiquinone biosynthesis > hydroxylase (COQ6)

Organism: Cardamine hirsuta
Source: MapMan bin assignment (PLAZA 5.0)

Genes assigned to this bin (1):
- CARHR099990

Identifier: 7.8.3.4
Parent bin: Coenzyme metabolism > prenylquinone biosynthesis > ubiquinone biosynthesis
